Glycerophospholipid metabolism in Lachancea thermotolerans (part 5 of 8)
Subsystem of ecModel_batch_improved (Yeast-Species-GEMs, ec_Lachancea_thermotolerans_GEM), a genome-scale metabolic model of Lachancea thermotolerans. It holds 906 reactions and 34 genes.

485. MLCL (1-18:1, 2-16:1, 4-16:1):PC (1-16:1, 2-18:1) acyltransferase, mitochondrial membrane (reversible), EC 2.3.1.23
   cardiolipin (1-18:1, 2-16:1, 3-18:1, 4-16:1) + 1-acylglycerophosphocholine (16:1) → monolysocardiolipin (1-18:1, 2-16:1, 4-16:1) + phosphatidylcholine (1-16:1, 2-18:1)  (mitochondrial membrane)
   Genes: C5DJ90_LACTC

486. MLCL (1-18:1, 2-16:1, 4-16:1):PC (1-18:0, 2-18:1) acyltransferase, mitochondrial membrane, EC 2.3.1.23
   monolysocardiolipin (1-18:1, 2-16:1, 4-16:1) + phosphatidylcholine (1-18:0, 2-18:1) → cardiolipin (1-18:1, 2-16:1, 3-18:1, 4-16:1) + 1-acylglycerophosphocholine (18:0)  (mitochondrial membrane)
   Genes: C5DJ90_LACTC

487. MLCL (1-18:1, 2-16:1, 4-16:1):PC (1-18:0, 2-18:1) acyltransferase, mitochondrial membrane (reversible), EC 2.3.1.23
   cardiolipin (1-18:1, 2-16:1, 3-18:1, 4-16:1) + 1-acylglycerophosphocholine (18:0) → monolysocardiolipin (1-18:1, 2-16:1, 4-16:1) + phosphatidylcholine (1-18:0, 2-18:1)  (mitochondrial membrane)
   Genes: C5DJ90_LACTC

488. MLCL (1-18:1, 2-16:1, 4-16:1):PC (1-18:1, 2-18:1) acyltransferase, mitochondrial membrane, EC 2.3.1.23
   monolysocardiolipin (1-18:1, 2-16:1, 4-16:1) + phosphatidylcholine (1-18:1, 2-18:1) → cardiolipin (1-18:1, 2-16:1, 3-18:1, 4-16:1) + 1-acylglycerophosphocholine (18:1)  (mitochondrial membrane)
   Genes: C5DJ90_LACTC

489. MLCL (1-18:1, 2-16:1, 4-16:1):PC (1-18:1, 2-18:1) acyltransferase, mitochondrial membrane (reversible), EC 2.3.1.23
   cardiolipin (1-18:1, 2-16:1, 3-18:1, 4-16:1) + 1-acylglycerophosphocholine (18:1) → monolysocardiolipin (1-18:1, 2-16:1, 4-16:1) + phosphatidylcholine (1-18:1, 2-18:1)  (mitochondrial membrane)
   Genes: C5DJ90_LACTC

490. MLCL (2-16:1, 3-18:0, 4-16:1):PC (1-18:1, 2-18:1) acyltransferase, mitochondrial membrane, EC 2.3.1.23
   monolysocardiolipin (2-16:1, 3-18:0, 4-16:1) + phosphatidylcholine (1-18:1, 2-18:1) → cardiolipin (1-18:1, 2-16:1, 3-18:0, 4-16:1) + 1-acylglycerophosphocholine (18:1)  (mitochondrial membrane)
   Genes: C5DJ90_LACTC

491. CL (1-18:1, 2-16:1, 3-18:0, 4-16:1) phospholipase (3-position), mitochondrial membrane, EC 3.5.1.-
   H2O + cardiolipin (1-18:1, 2-16:1, 3-18:0, 4-16:1) → H+ + stearate + monolysocardiolipin (1-18:1, 2-16:1, 4-16:1)  (mitochondrial membrane)
   Genes: C5DIN7_LACTC

492. MLCL (2-16:1, 3-18:0, 4-16:1):PC (1-16:0, 2-18:1) acyltransferase, mitochondrial membrane (reversible), EC 2.3.1.23
   cardiolipin (1-18:1, 2-16:1, 3-18:0, 4-16:1) + 1-acylglycerophosphocholine (16:0) → monolysocardiolipin (2-16:1, 3-18:0, 4-16:1) + phosphatidylcholine (1-16:0, 2-18:1)  (mitochondrial membrane)
   Genes: C5DJ90_LACTC

493. MLCL (2-16:1, 3-18:0, 4-16:1):PC (1-16:0, 2-16:1) acyltransferase, mitochondrial membrane, EC 2.3.1.23
   monolysocardiolipin (2-16:1, 3-18:0, 4-16:1) + phosphatidylcholine (1-16:0, 2-16:1) → cardiolipin (1-16:1, 2-16:1, 3-18:0, 4-16:1) + 1-acylglycerophosphocholine (16:0)  (mitochondrial membrane)
   Genes: C5DJ90_LACTC

494. CL (1-16:1, 2-16:1, 3-18:0, 4-16:1) phospholipase (3-position), mitochondrial membrane, EC 3.5.1.-
   H2O + cardiolipin (1-16:1, 2-16:1, 3-18:0, 4-16:1) → H+ + stearate + monolysocardiolipin (1-16:1, 2-16:1, 4-16:1)  (mitochondrial membrane)
   Genes: C5DIN7_LACTC

495. MLCL (2-16:1, 3-18:0, 4-16:1):PC (1-16:0, 2-16:1) acyltransferase, mitochondrial membrane (reversible), EC 2.3.1.23
   cardiolipin (1-16:1, 2-16:1, 3-18:0, 4-16:1) + 1-acylglycerophosphocholine (16:0) → monolysocardiolipin (2-16:1, 3-18:0, 4-16:1) + phosphatidylcholine (1-16:0, 2-16:1)  (mitochondrial membrane)
   Genes: C5DJ90_LACTC

496. MLCL (2-16:1, 3-18:0, 4-16:1):PC (1-16:1, 2-16:1) acyltransferase, mitochondrial membrane, EC 2.3.1.23
   monolysocardiolipin (2-16:1, 3-18:0, 4-16:1) + phosphatidylcholine (1-16:1, 2-16:1) → cardiolipin (1-16:1, 2-16:1, 3-18:0, 4-16:1) + 1-acylglycerophosphocholine (16:1)  (mitochondrial membrane)
   Genes: C5DJ90_LACTC

497. MLCL (2-16:1, 3-18:0, 4-16:1):PC (1-16:1, 2-16:1) acyltransferase, mitochondrial membrane (reversible), EC 2.3.1.23
   cardiolipin (1-16:1, 2-16:1, 3-18:0, 4-16:1) + 1-acylglycerophosphocholine (16:1) → monolysocardiolipin (2-16:1, 3-18:0, 4-16:1) + phosphatidylcholine (1-16:1, 2-16:1)  (mitochondrial membrane)
   Genes: C5DJ90_LACTC

498. MLCL (2-16:1, 3-18:0, 4-16:1):PC (1-18:0, 2-16:1) acyltransferase, mitochondrial membrane, EC 2.3.1.23
   monolysocardiolipin (2-16:1, 3-18:0, 4-16:1) + phosphatidylcholine (1-18:0, 2-16:1) → cardiolipin (1-16:1, 2-16:1, 3-18:0, 4-16:1) + 1-acylglycerophosphocholine (18:0)  (mitochondrial membrane)
   Genes: C5DJ90_LACTC

499. MLCL (2-16:1, 3-18:0, 4-16:1):PC (1-18:0, 2-16:1) acyltransferase, mitochondrial membrane (reversible), EC 2.3.1.23
   cardiolipin (1-16:1, 2-16:1, 3-18:0, 4-16:1) + 1-acylglycerophosphocholine (18:0) → monolysocardiolipin (2-16:1, 3-18:0, 4-16:1) + phosphatidylcholine (1-18:0, 2-16:1)  (mitochondrial membrane)
   Genes: C5DJ90_LACTC

500. MLCL (2-16:1, 3-18:0, 4-16:1):PC (1-18:1, 2-16:1) acyltransferase, mitochondrial membrane, EC 2.3.1.23
   monolysocardiolipin (2-16:1, 3-18:0, 4-16:1) + phosphatidylcholine (1-18:1, 2-16:1) → cardiolipin (1-16:1, 2-16:1, 3-18:0, 4-16:1) + 1-acylglycerophosphocholine (18:1)  (mitochondrial membrane)
   Genes: C5DJ90_LACTC

501. MLCL (2-16:1, 3-18:0, 4-16:1):PC (1-18:1, 2-16:1) acyltransferase, mitochondrial membrane (reversible), EC 2.3.1.23
   cardiolipin (1-16:1, 2-16:1, 3-18:0, 4-16:1) + 1-acylglycerophosphocholine (18:1) → monolysocardiolipin (2-16:1, 3-18:0, 4-16:1) + phosphatidylcholine (1-18:1, 2-16:1)  (mitochondrial membrane)
   Genes: C5DJ90_LACTC

502. MLCL (2-16:1, 3-18:0, 4-16:1):PC (1-16:0, 2-18:1) acyltransferase, mitochondrial membrane, EC 2.3.1.23
   monolysocardiolipin (2-16:1, 3-18:0, 4-16:1) + phosphatidylcholine (1-16:0, 2-18:1) → cardiolipin (1-18:1, 2-16:1, 3-18:0, 4-16:1) + 1-acylglycerophosphocholine (16:0)  (mitochondrial membrane)
   Genes: C5DJ90_LACTC

503. MLCL (2-16:1, 3-18:0, 4-16:1):PC (1-16:1, 2-18:1) acyltransferase, mitochondrial membrane (reversible), EC 2.3.1.23
   cardiolipin (1-18:1, 2-16:1, 3-18:0, 4-16:1) + 1-acylglycerophosphocholine (16:1) → monolysocardiolipin (2-16:1, 3-18:0, 4-16:1) + phosphatidylcholine (1-16:1, 2-18:1)  (mitochondrial membrane)
   Genes: C5DJ90_LACTC

504. MLCL (2-16:1, 3-18:0, 4-16:1):PC (1-16:1, 2-18:1) acyltransferase, mitochondrial membrane, EC 2.3.1.23
   monolysocardiolipin (2-16:1, 3-18:0, 4-16:1) + phosphatidylcholine (1-16:1, 2-18:1) → cardiolipin (1-18:1, 2-16:1, 3-18:0, 4-16:1) + 1-acylglycerophosphocholine (16:1)  (mitochondrial membrane)
   Genes: C5DJ90_LACTC

505. MLCL (2-16:1, 3-18:0, 4-16:1):PC (1-18:0, 2-18:1) acyltransferase, mitochondrial membrane (reversible), EC 2.3.1.23
   cardiolipin (1-18:1, 2-16:1, 3-18:0, 4-16:1) + 1-acylglycerophosphocholine (18:0) → monolysocardiolipin (2-16:1, 3-18:0, 4-16:1) + phosphatidylcholine (1-18:0, 2-18:1)  (mitochondrial membrane)
   Genes: C5DJ90_LACTC

506. MLCL (2-16:1, 3-18:0, 4-16:1):PC (1-18:0, 2-18:1) acyltransferase, mitochondrial membrane, EC 2.3.1.23
   monolysocardiolipin (2-16:1, 3-18:0, 4-16:1) + phosphatidylcholine (1-18:0, 2-18:1) → cardiolipin (1-18:1, 2-16:1, 3-18:0, 4-16:1) + 1-acylglycerophosphocholine (18:0)  (mitochondrial membrane)
   Genes: C5DJ90_LACTC

507. MLCL (2-16:1, 3-18:0, 4-16:1):PC (1-18:1, 2-18:1) acyltransferase, mitochondrial membrane (reversible), EC 2.3.1.23
   cardiolipin (1-18:1, 2-16:1, 3-18:0, 4-16:1) + 1-acylglycerophosphocholine (18:1) → monolysocardiolipin (2-16:1, 3-18:0, 4-16:1) + phosphatidylcholine (1-18:1, 2-18:1)  (mitochondrial membrane)
   Genes: C5DJ90_LACTC

508. MLCL (2-16:1, 3-16:0, 4-18:1):PC (1-18:1, 2-18:1) acyltransferase, mitochondrial membrane, EC 2.3.1.23
   monolysocardiolipin (2-16:1, 3-16:0, 4-18:1) + phosphatidylcholine (1-18:1, 2-18:1) → cardiolipin (1-18:1, 2-16:1, 3-16:0, 4-18:1) + 1-acylglycerophosphocholine (18:1)  (mitochondrial membrane)
   Genes: C5DJ90_LACTC

509. CL (1-18:1, 2-16:1, 3-16:0, 4-18:1) phospholipase (3-position), mitochondrial membrane, EC 3.5.1.-
   H2O + cardiolipin (1-18:1, 2-16:1, 3-16:0, 4-18:1) → H+ + palmitate + monolysocardiolipin (1-18:1, 2-16:1, 4-18:1)  (mitochondrial membrane)
   Genes: C5DIN7_LACTC

510. MLCL (1-18:1, 2-16:1, 4-18:1):PC (1-16:0, 2-16:1) acyltransferase, mitochondrial membrane, EC 2.3.1.23
   monolysocardiolipin (1-18:1, 2-16:1, 4-18:1) + phosphatidylcholine (1-16:0, 2-16:1) → cardiolipin (1-18:1, 2-16:1, 3-16:1, 4-18:1) + 1-acylglycerophosphocholine (16:0)  (mitochondrial membrane)
   Genes: C5DJ90_LACTC

511. MLCL (2-16:1, 3-16:1, 4-18:1):PC (1-16:0, 2-18:1) acyltransferase, mitochondrial membrane (reversible), EC 2.3.1.23
   cardiolipin (1-18:1, 2-16:1, 3-16:1, 4-18:1) + 1-acylglycerophosphocholine (16:0) → monolysocardiolipin (2-16:1, 3-16:1, 4-18:1) + phosphatidylcholine (1-16:0, 2-18:1)  (mitochondrial membrane)
   Genes: C5DJ90_LACTC

512. MLCL (2-16:1, 3-16:1, 4-18:1):PC (1-16:0, 2-16:1) acyltransferase, mitochondrial membrane, EC 2.3.1.23
   monolysocardiolipin (2-16:1, 3-16:1, 4-18:1) + phosphatidylcholine (1-16:0, 2-16:1) → cardiolipin (1-16:1, 2-16:1, 3-16:1, 4-18:1) + 1-acylglycerophosphocholine (16:0)  (mitochondrial membrane)
   Genes: C5DJ90_LACTC

513. MLCL (2-16:1, 3-16:1, 4-18:1):PC (1-16:0, 2-16:1) acyltransferase, mitochondrial membrane (reversible), EC 2.3.1.23
   cardiolipin (1-16:1, 2-16:1, 3-16:1, 4-18:1) + 1-acylglycerophosphocholine (16:0) → monolysocardiolipin (2-16:1, 3-16:1, 4-18:1) + phosphatidylcholine (1-16:0, 2-16:1)  (mitochondrial membrane)
   Genes: C5DJ90_LACTC

514. MLCL (2-16:1, 3-16:1, 4-18:1):PC (1-16:1, 2-16:1) acyltransferase, mitochondrial membrane, EC 2.3.1.23
   monolysocardiolipin (2-16:1, 3-16:1, 4-18:1) + phosphatidylcholine (1-16:1, 2-16:1) → cardiolipin (1-16:1, 2-16:1, 3-16:1, 4-18:1) + 1-acylglycerophosphocholine (16:1)  (mitochondrial membrane)
   Genes: C5DJ90_LACTC

515. MLCL (2-16:1, 3-16:1, 4-18:1):PC (1-16:1, 2-16:1) acyltransferase, mitochondrial membrane (reversible), EC 2.3.1.23
   cardiolipin (1-16:1, 2-16:1, 3-16:1, 4-18:1) + 1-acylglycerophosphocholine (16:1) → monolysocardiolipin (2-16:1, 3-16:1, 4-18:1) + phosphatidylcholine (1-16:1, 2-16:1)  (mitochondrial membrane)
   Genes: C5DJ90_LACTC

516. MLCL (2-16:1, 3-16:1, 4-18:1):PC (1-18:0, 2-16:1) acyltransferase, mitochondrial membrane, EC 2.3.1.23
   monolysocardiolipin (2-16:1, 3-16:1, 4-18:1) + phosphatidylcholine (1-18:0, 2-16:1) → cardiolipin (1-16:1, 2-16:1, 3-16:1, 4-18:1) + 1-acylglycerophosphocholine (18:0)  (mitochondrial membrane)
   Genes: C5DJ90_LACTC

517. MLCL (2-16:1, 3-16:1, 4-18:1):PC (1-18:0, 2-16:1) acyltransferase, mitochondrial membrane (reversible), EC 2.3.1.23
   cardiolipin (1-16:1, 2-16:1, 3-16:1, 4-18:1) + 1-acylglycerophosphocholine (18:0) → monolysocardiolipin (2-16:1, 3-16:1, 4-18:1) + phosphatidylcholine (1-18:0, 2-16:1)  (mitochondrial membrane)
   Genes: C5DJ90_LACTC

518. MLCL (2-16:1, 3-16:1, 4-18:1):PC (1-18:1, 2-16:1) acyltransferase, mitochondrial membrane, EC 2.3.1.23
   monolysocardiolipin (2-16:1, 3-16:1, 4-18:1) + phosphatidylcholine (1-18:1, 2-16:1) → cardiolipin (1-16:1, 2-16:1, 3-16:1, 4-18:1) + 1-acylglycerophosphocholine (18:1)  (mitochondrial membrane)
   Genes: C5DJ90_LACTC

519. MLCL (2-16:1, 3-16:1, 4-18:1):PC (1-18:1, 2-16:1) acyltransferase, mitochondrial membrane (reversible), EC 2.3.1.23
   cardiolipin (1-16:1, 2-16:1, 3-16:1, 4-18:1) + 1-acylglycerophosphocholine (18:1) → monolysocardiolipin (2-16:1, 3-16:1, 4-18:1) + phosphatidylcholine (1-18:1, 2-16:1)  (mitochondrial membrane)
   Genes: C5DJ90_LACTC

520. MLCL (2-16:1, 3-16:1, 4-18:1):PC (1-16:0, 2-18:1) acyltransferase, mitochondrial membrane, EC 2.3.1.23
   monolysocardiolipin (2-16:1, 3-16:1, 4-18:1) + phosphatidylcholine (1-16:0, 2-18:1) → cardiolipin (1-18:1, 2-16:1, 3-16:1, 4-18:1) + 1-acylglycerophosphocholine (16:0)  (mitochondrial membrane)
   Genes: C5DJ90_LACTC

521. MLCL (2-16:1, 3-16:1, 4-18:1):PC (1-16:1, 2-18:1) acyltransferase, mitochondrial membrane (reversible), EC 2.3.1.23
   cardiolipin (1-18:1, 2-16:1, 3-16:1, 4-18:1) + 1-acylglycerophosphocholine (16:1) → monolysocardiolipin (2-16:1, 3-16:1, 4-18:1) + phosphatidylcholine (1-16:1, 2-18:1)  (mitochondrial membrane)
   Genes: C5DJ90_LACTC

522. MLCL (2-16:1, 3-16:1, 4-18:1):PC (1-16:1, 2-18:1) acyltransferase, mitochondrial membrane, EC 2.3.1.23
   monolysocardiolipin (2-16:1, 3-16:1, 4-18:1) + phosphatidylcholine (1-16:1, 2-18:1) → cardiolipin (1-18:1, 2-16:1, 3-16:1, 4-18:1) + 1-acylglycerophosphocholine (16:1)  (mitochondrial membrane)
   Genes: C5DJ90_LACTC

523. MLCL (2-16:1, 3-16:1, 4-18:1):PC (1-18:0, 2-18:1) acyltransferase, mitochondrial membrane (reversible), EC 2.3.1.23
   cardiolipin (1-18:1, 2-16:1, 3-16:1, 4-18:1) + 1-acylglycerophosphocholine (18:0) → monolysocardiolipin (2-16:1, 3-16:1, 4-18:1) + phosphatidylcholine (1-18:0, 2-18:1)  (mitochondrial membrane)
   Genes: C5DJ90_LACTC

524. MLCL (2-16:1, 3-16:1, 4-18:1):PC (1-18:0, 2-18:1) acyltransferase, mitochondrial membrane, EC 2.3.1.23
   monolysocardiolipin (2-16:1, 3-16:1, 4-18:1) + phosphatidylcholine (1-18:0, 2-18:1) → cardiolipin (1-18:1, 2-16:1, 3-16:1, 4-18:1) + 1-acylglycerophosphocholine (18:0)  (mitochondrial membrane)
   Genes: C5DJ90_LACTC

525. MLCL (2-16:1, 3-16:1, 4-18:1):PC (1-18:1, 2-18:1) acyltransferase, mitochondrial membrane (reversible), EC 2.3.1.23
   cardiolipin (1-18:1, 2-16:1, 3-16:1, 4-18:1) + 1-acylglycerophosphocholine (18:1) → monolysocardiolipin (2-16:1, 3-16:1, 4-18:1) + phosphatidylcholine (1-18:1, 2-18:1)  (mitochondrial membrane)
   Genes: C5DJ90_LACTC

526. MLCL (2-16:1, 3-16:1, 4-18:1):PC (1-18:1, 2-18:1) acyltransferase, mitochondrial membrane, EC 2.3.1.23
   monolysocardiolipin (2-16:1, 3-16:1, 4-18:1) + phosphatidylcholine (1-18:1, 2-18:1) → cardiolipin (1-18:1, 2-16:1, 3-16:1, 4-18:1) + 1-acylglycerophosphocholine (18:1)  (mitochondrial membrane)
   Genes: C5DJ90_LACTC

527. MLCL (1-18:1, 2-16:1, 4-18:1):PC (1-16:0, 2-16:1) acyltransferase, mitochondrial membrane (reversible), EC 2.3.1.23
   cardiolipin (1-18:1, 2-16:1, 3-16:1, 4-18:1) + 1-acylglycerophosphocholine (16:0) → monolysocardiolipin (1-18:1, 2-16:1, 4-18:1) + phosphatidylcholine (1-16:0, 2-16:1)  (mitochondrial membrane)
   Genes: C5DJ90_LACTC

528. MLCL (1-18:1, 2-16:1, 4-18:1):PC (1-16:1, 2-16:1) acyltransferase, mitochondrial membrane, EC 2.3.1.23
   monolysocardiolipin (1-18:1, 2-16:1, 4-18:1) + phosphatidylcholine (1-16:1, 2-16:1) → cardiolipin (1-18:1, 2-16:1, 3-16:1, 4-18:1) + 1-acylglycerophosphocholine (16:1)  (mitochondrial membrane)
   Genes: C5DJ90_LACTC

529. MLCL (1-18:1, 2-16:1, 4-18:1):PC (1-16:1, 2-16:1) acyltransferase, mitochondrial membrane (reversible), EC 2.3.1.23
   cardiolipin (1-18:1, 2-16:1, 3-16:1, 4-18:1) + 1-acylglycerophosphocholine (16:1) → monolysocardiolipin (1-18:1, 2-16:1, 4-18:1) + phosphatidylcholine (1-16:1, 2-16:1)  (mitochondrial membrane)
   Genes: C5DJ90_LACTC

530. MLCL (1-18:1, 2-16:1, 4-18:1):PC (1-18:0, 2-16:1) acyltransferase, mitochondrial membrane, EC 2.3.1.23
   monolysocardiolipin (1-18:1, 2-16:1, 4-18:1) + phosphatidylcholine (1-18:0, 2-16:1) → cardiolipin (1-18:1, 2-16:1, 3-16:1, 4-18:1) + 1-acylglycerophosphocholine (18:0)  (mitochondrial membrane)
   Genes: C5DJ90_LACTC

531. MLCL (1-18:1, 2-16:1, 4-18:1):PC (1-18:0, 2-16:1) acyltransferase, mitochondrial membrane (reversible), EC 2.3.1.23
   cardiolipin (1-18:1, 2-16:1, 3-16:1, 4-18:1) + 1-acylglycerophosphocholine (18:0) → monolysocardiolipin (1-18:1, 2-16:1, 4-18:1) + phosphatidylcholine (1-18:0, 2-16:1)  (mitochondrial membrane)
   Genes: C5DJ90_LACTC

532. MLCL (1-18:1, 2-16:1, 4-18:1):PC (1-18:1, 2-16:1) acyltransferase, mitochondrial membrane, EC 2.3.1.23
   monolysocardiolipin (1-18:1, 2-16:1, 4-18:1) + phosphatidylcholine (1-18:1, 2-16:1) → cardiolipin (1-18:1, 2-16:1, 3-16:1, 4-18:1) + 1-acylglycerophosphocholine (18:1)  (mitochondrial membrane)
   Genes: C5DJ90_LACTC

533. MLCL (1-18:1, 2-16:1, 4-18:1):PC (1-18:1, 2-16:1) acyltransferase, mitochondrial membrane (reversible), EC 2.3.1.23
   cardiolipin (1-18:1, 2-16:1, 3-16:1, 4-18:1) + 1-acylglycerophosphocholine (18:1) → monolysocardiolipin (1-18:1, 2-16:1, 4-18:1) + phosphatidylcholine (1-18:1, 2-16:1)  (mitochondrial membrane)
   Genes: C5DJ90_LACTC

534. MLCL (1-18:1, 2-16:1, 4-18:1):PC (1-16:0, 2-18:1) acyltransferase, mitochondrial membrane, EC 2.3.1.23
   monolysocardiolipin (1-18:1, 2-16:1, 4-18:1) + phosphatidylcholine (1-16:0, 2-18:1) → 1-acylglycerophosphocholine (16:0) + cardiolipin (1-18:1, 2-16:1, 3-18:1, 4-18:1)  (mitochondrial membrane)
   Genes: C5DJ90_LACTC

535. MLCL (2-16:1, 3-16:0, 4-16:1):PC (1-16:0, 2-16:1) acyltransferase, mitochondrial membrane (reversible), EC 2.3.1.23
   cardiolipin (1-16:1, 2-16:1, 3-16:0, 4-16:1) + 1-acylglycerophosphocholine (16:0) → monolysocardiolipin (2-16:1, 3-16:0, 4-16:1) + phosphatidylcholine (1-16:0, 2-16:1)  (mitochondrial membrane)
   Genes: C5DJ90_LACTC

536. MLCL (2-16:1, 3-16:0, 4-16:1):PC (1-16:1, 2-16:1) acyltransferase, mitochondrial membrane, EC 2.3.1.23
   monolysocardiolipin (2-16:1, 3-16:0, 4-16:1) + phosphatidylcholine (1-16:1, 2-16:1) → cardiolipin (1-16:1, 2-16:1, 3-16:0, 4-16:1) + 1-acylglycerophosphocholine (16:1)  (mitochondrial membrane)
   Genes: C5DJ90_LACTC

537. MLCL (2-16:1, 3-16:0, 4-16:1):PC (1-16:1, 2-16:1) acyltransferase, mitochondrial membrane (reversible), EC 2.3.1.23
   cardiolipin (1-16:1, 2-16:1, 3-16:0, 4-16:1) + 1-acylglycerophosphocholine (16:1) → monolysocardiolipin (2-16:1, 3-16:0, 4-16:1) + phosphatidylcholine (1-16:1, 2-16:1)  (mitochondrial membrane)
   Genes: C5DJ90_LACTC

538. MLCL (2-16:1, 3-16:0, 4-16:1):PC (1-18:0, 2-16:1) acyltransferase, mitochondrial membrane, EC 2.3.1.23
   monolysocardiolipin (2-16:1, 3-16:0, 4-16:1) + phosphatidylcholine (1-18:0, 2-16:1) → cardiolipin (1-16:1, 2-16:1, 3-16:0, 4-16:1) + 1-acylglycerophosphocholine (18:0)  (mitochondrial membrane)
   Genes: C5DJ90_LACTC

539. MLCL (2-16:1, 3-16:0, 4-16:1):PC (1-18:0, 2-16:1) acyltransferase, mitochondrial membrane (reversible), EC 2.3.1.23
   cardiolipin (1-16:1, 2-16:1, 3-16:0, 4-16:1) + 1-acylglycerophosphocholine (18:0) → monolysocardiolipin (2-16:1, 3-16:0, 4-16:1) + phosphatidylcholine (1-18:0, 2-16:1)  (mitochondrial membrane)
   Genes: C5DJ90_LACTC

540. MLCL (2-16:1, 3-16:0, 4-16:1):PC (1-18:1, 2-16:1) acyltransferase, mitochondrial membrane, EC 2.3.1.23
   monolysocardiolipin (2-16:1, 3-16:0, 4-16:1) + phosphatidylcholine (1-18:1, 2-16:1) → cardiolipin (1-16:1, 2-16:1, 3-16:0, 4-16:1) + 1-acylglycerophosphocholine (18:1)  (mitochondrial membrane)
   Genes: C5DJ90_LACTC

541. MLCL (2-16:1, 3-16:0, 4-16:1):PC (1-18:1, 2-16:1) acyltransferase, mitochondrial membrane (reversible), EC 2.3.1.23
   cardiolipin (1-16:1, 2-16:1, 3-16:0, 4-16:1) + 1-acylglycerophosphocholine (18:1) → monolysocardiolipin (2-16:1, 3-16:0, 4-16:1) + phosphatidylcholine (1-18:1, 2-16:1)  (mitochondrial membrane)
   Genes: C5DJ90_LACTC

542. MLCL (2-16:1, 3-16:0, 4-16:1):PC (1-16:0, 2-18:1) acyltransferase, mitochondrial membrane, EC 2.3.1.23
   monolysocardiolipin (2-16:1, 3-16:0, 4-16:1) + phosphatidylcholine (1-16:0, 2-18:1) → cardiolipin (1-18:1, 2-16:1, 3-16:0, 4-16:1) + 1-acylglycerophosphocholine (16:0)  (mitochondrial membrane)
   Genes: C5DJ90_LACTC

543. MLCL (2-16:1, 3-16:0, 4-16:1):PC (1-16:0, 2-18:1) acyltransferase, mitochondrial membrane (reversible), EC 2.3.1.23
   cardiolipin (1-18:1, 2-16:1, 3-16:0, 4-16:1) + 1-acylglycerophosphocholine (16:0) → monolysocardiolipin (2-16:1, 3-16:0, 4-16:1) + phosphatidylcholine (1-16:0, 2-18:1)  (mitochondrial membrane)
   Genes: C5DJ90_LACTC

544. MLCL (2-16:1, 3-16:0, 4-16:1):PC (1-16:1, 2-18:1) acyltransferase, mitochondrial membrane, EC 2.3.1.23
   monolysocardiolipin (2-16:1, 3-16:0, 4-16:1) + phosphatidylcholine (1-16:1, 2-18:1) → cardiolipin (1-18:1, 2-16:1, 3-16:0, 4-16:1) + 1-acylglycerophosphocholine (16:1)  (mitochondrial membrane)
   Genes: C5DJ90_LACTC

545. MLCL (2-16:1, 3-16:0, 4-16:1):PC (1-16:1, 2-18:1) acyltransferase, mitochondrial membrane (reversible), EC 2.3.1.23
   cardiolipin (1-18:1, 2-16:1, 3-16:0, 4-16:1) + 1-acylglycerophosphocholine (16:1) → monolysocardiolipin (2-16:1, 3-16:0, 4-16:1) + phosphatidylcholine (1-16:1, 2-18:1)  (mitochondrial membrane)
   Genes: C5DJ90_LACTC

546. MLCL (2-16:1, 3-16:0, 4-16:1):PC (1-18:0, 2-18:1) acyltransferase, mitochondrial membrane, EC 2.3.1.23
   monolysocardiolipin (2-16:1, 3-16:0, 4-16:1) + phosphatidylcholine (1-18:0, 2-18:1) → cardiolipin (1-18:1, 2-16:1, 3-16:0, 4-16:1) + 1-acylglycerophosphocholine (18:0)  (mitochondrial membrane)
   Genes: C5DJ90_LACTC

547. MLCL (2-16:1, 3-16:0, 4-16:1):PC (1-18:0, 2-18:1) acyltransferase, mitochondrial membrane (reversible), EC 2.3.1.23
   cardiolipin (1-18:1, 2-16:1, 3-16:0, 4-16:1) + 1-acylglycerophosphocholine (18:0) → monolysocardiolipin (2-16:1, 3-16:0, 4-16:1) + phosphatidylcholine (1-18:0, 2-18:1)  (mitochondrial membrane)
   Genes: C5DJ90_LACTC

548. MLCL (2-16:1, 3-16:0, 4-18:1):PC (1-18:0, 2-18:1) acyltransferase, mitochondrial membrane, EC 2.3.1.23
   monolysocardiolipin (2-16:1, 3-16:0, 4-18:1) + phosphatidylcholine (1-18:0, 2-18:1) → cardiolipin (1-18:1, 2-16:1, 3-16:0, 4-18:1) + 1-acylglycerophosphocholine (18:0)  (mitochondrial membrane)
   Genes: C5DJ90_LACTC

549. MLCL (2-16:1, 3-16:0, 4-18:1):PC (1-16:0, 2-18:1) acyltransferase, mitochondrial membrane (reversible), EC 2.3.1.23
   cardiolipin (1-18:1, 2-16:1, 3-16:0, 4-18:1) + 1-acylglycerophosphocholine (16:0) → monolysocardiolipin (2-16:1, 3-16:0, 4-18:1) + phosphatidylcholine (1-16:0, 2-18:1)  (mitochondrial membrane)
   Genes: C5DJ90_LACTC

550. MLCL (2-16:1, 3-16:0, 4-18:1):PC (1-16:0, 2-16:1) acyltransferase, mitochondrial membrane, EC 2.3.1.23
   monolysocardiolipin (2-16:1, 3-16:0, 4-18:1) + phosphatidylcholine (1-16:0, 2-16:1) → cardiolipin (1-16:1, 2-16:1, 3-16:0, 4-18:1) + 1-acylglycerophosphocholine (16:0)  (mitochondrial membrane)
   Genes: C5DJ90_LACTC

551. CL (1-16:1, 2-16:1, 3-16:0, 4-18:1) phospholipase (3-position), mitochondrial membrane, EC 3.5.1.-
   H2O + cardiolipin (1-16:1, 2-16:1, 3-16:0, 4-18:1) → H+ + palmitate + monolysocardiolipin (1-16:1, 2-16:1, 4-18:1)  (mitochondrial membrane)
   Genes: C5DIN7_LACTC

552. MLCL (1-16:1, 2-16:1, 4-18:1):PC (1-16:0, 2-16:1) acyltransferase, mitochondrial membrane, EC 2.3.1.23
   monolysocardiolipin (1-16:1, 2-16:1, 4-18:1) + phosphatidylcholine (1-16:0, 2-16:1) → cardiolipin (1-16:1, 2-16:1, 3-16:1, 4-18:1) + 1-acylglycerophosphocholine (16:0)  (mitochondrial membrane)
   Genes: C5DJ90_LACTC

553. MLCL (1-16:1, 2-16:1, 4-18:1):PC (1-16:0, 2-16:1) acyltransferase, mitochondrial membrane (reversible), EC 2.3.1.23
   cardiolipin (1-16:1, 2-16:1, 3-16:1, 4-18:1) + 1-acylglycerophosphocholine (16:0) → monolysocardiolipin (1-16:1, 2-16:1, 4-18:1) + phosphatidylcholine (1-16:0, 2-16:1)  (mitochondrial membrane)
   Genes: C5DJ90_LACTC

554. MLCL (1-16:1, 2-16:1, 4-18:1):PC (1-16:1, 2-16:1) acyltransferase, mitochondrial membrane, EC 2.3.1.23
   monolysocardiolipin (1-16:1, 2-16:1, 4-18:1) + phosphatidylcholine (1-16:1, 2-16:1) → cardiolipin (1-16:1, 2-16:1, 3-16:1, 4-18:1) + 1-acylglycerophosphocholine (16:1)  (mitochondrial membrane)
   Genes: C5DJ90_LACTC

555. MLCL (1-16:1, 2-16:1, 4-18:1):PC (1-16:1, 2-16:1) acyltransferase, mitochondrial membrane (reversible), EC 2.3.1.23
   cardiolipin (1-16:1, 2-16:1, 3-16:1, 4-18:1) + 1-acylglycerophosphocholine (16:1) → monolysocardiolipin (1-16:1, 2-16:1, 4-18:1) + phosphatidylcholine (1-16:1, 2-16:1)  (mitochondrial membrane)
   Genes: C5DJ90_LACTC

556. MLCL (1-16:1, 2-16:1, 4-18:1):PC (1-18:0, 2-16:1) acyltransferase, mitochondrial membrane, EC 2.3.1.23
   monolysocardiolipin (1-16:1, 2-16:1, 4-18:1) + phosphatidylcholine (1-18:0, 2-16:1) → cardiolipin (1-16:1, 2-16:1, 3-16:1, 4-18:1) + 1-acylglycerophosphocholine (18:0)  (mitochondrial membrane)
   Genes: C5DJ90_LACTC

557. MLCL (1-16:1, 2-16:1, 4-18:1):PC (1-18:0, 2-16:1) acyltransferase, mitochondrial membrane (reversible), EC 2.3.1.23
   cardiolipin (1-16:1, 2-16:1, 3-16:1, 4-18:1) + 1-acylglycerophosphocholine (18:0) → monolysocardiolipin (1-16:1, 2-16:1, 4-18:1) + phosphatidylcholine (1-18:0, 2-16:1)  (mitochondrial membrane)
   Genes: C5DJ90_LACTC

558. MLCL (1-16:1, 2-16:1, 4-18:1):PC (1-18:1, 2-16:1) acyltransferase, mitochondrial membrane, EC 2.3.1.23
   monolysocardiolipin (1-16:1, 2-16:1, 4-18:1) + phosphatidylcholine (1-18:1, 2-16:1) → cardiolipin (1-16:1, 2-16:1, 3-16:1, 4-18:1) + 1-acylglycerophosphocholine (18:1)  (mitochondrial membrane)
   Genes: C5DJ90_LACTC

559. MLCL (1-16:1, 2-16:1, 4-18:1):PC (1-18:1, 2-16:1) acyltransferase, mitochondrial membrane (reversible), EC 2.3.1.23
   cardiolipin (1-16:1, 2-16:1, 3-16:1, 4-18:1) + 1-acylglycerophosphocholine (18:1) → monolysocardiolipin (1-16:1, 2-16:1, 4-18:1) + phosphatidylcholine (1-18:1, 2-16:1)  (mitochondrial membrane)
   Genes: C5DJ90_LACTC

560. MLCL (1-16:1, 2-16:1, 4-18:1):PC (1-16:0, 2-18:1) acyltransferase, mitochondrial membrane, EC 2.3.1.23
   monolysocardiolipin (1-16:1, 2-16:1, 4-18:1) + phosphatidylcholine (1-16:0, 2-18:1) → 1-acylglycerophosphocholine (16:0) + cardiolipin (1-16:1, 2-16:1, 3-18:1, 4-18:1)  (mitochondrial membrane)
   Genes: C5DJ90_LACTC

561. MLCL (2-16:1, 3-16:0, 4-18:1):PC (1-16:0, 2-16:1) acyltransferase, mitochondrial membrane (reversible), EC 2.3.1.23
   cardiolipin (1-16:1, 2-16:1, 3-16:0, 4-18:1) + 1-acylglycerophosphocholine (16:0) → monolysocardiolipin (2-16:1, 3-16:0, 4-18:1) + phosphatidylcholine (1-16:0, 2-16:1)  (mitochondrial membrane)
   Genes: C5DJ90_LACTC

562. MLCL (2-16:1, 3-16:0, 4-18:1):PC (1-16:1, 2-16:1) acyltransferase, mitochondrial membrane, EC 2.3.1.23
   monolysocardiolipin (2-16:1, 3-16:0, 4-18:1) + phosphatidylcholine (1-16:1, 2-16:1) → cardiolipin (1-16:1, 2-16:1, 3-16:0, 4-18:1) + 1-acylglycerophosphocholine (16:1)  (mitochondrial membrane)
   Genes: C5DJ90_LACTC

563. MLCL (2-16:1, 3-16:0, 4-18:1):PC (1-16:1, 2-16:1) acyltransferase, mitochondrial membrane (reversible), EC 2.3.1.23
   cardiolipin (1-16:1, 2-16:1, 3-16:0, 4-18:1) + 1-acylglycerophosphocholine (16:1) → monolysocardiolipin (2-16:1, 3-16:0, 4-18:1) + phosphatidylcholine (1-16:1, 2-16:1)  (mitochondrial membrane)
   Genes: C5DJ90_LACTC

564. MLCL (2-16:1, 3-16:0, 4-18:1):PC (1-18:0, 2-16:1) acyltransferase, mitochondrial membrane, EC 2.3.1.23
   monolysocardiolipin (2-16:1, 3-16:0, 4-18:1) + phosphatidylcholine (1-18:0, 2-16:1) → cardiolipin (1-16:1, 2-16:1, 3-16:0, 4-18:1) + 1-acylglycerophosphocholine (18:0)  (mitochondrial membrane)
   Genes: C5DJ90_LACTC

565. MLCL (2-16:1, 3-16:0, 4-18:1):PC (1-18:0, 2-16:1) acyltransferase, mitochondrial membrane (reversible), EC 2.3.1.23
   cardiolipin (1-16:1, 2-16:1, 3-16:0, 4-18:1) + 1-acylglycerophosphocholine (18:0) → monolysocardiolipin (2-16:1, 3-16:0, 4-18:1) + phosphatidylcholine (1-18:0, 2-16:1)  (mitochondrial membrane)
   Genes: C5DJ90_LACTC

566. MLCL (2-16:1, 3-16:0, 4-18:1):PC (1-18:1, 2-16:1) acyltransferase, mitochondrial membrane, EC 2.3.1.23
   monolysocardiolipin (2-16:1, 3-16:0, 4-18:1) + phosphatidylcholine (1-18:1, 2-16:1) → cardiolipin (1-16:1, 2-16:1, 3-16:0, 4-18:1) + 1-acylglycerophosphocholine (18:1)  (mitochondrial membrane)
   Genes: C5DJ90_LACTC

567. MLCL (2-16:1, 3-16:0, 4-18:1):PC (1-18:1, 2-16:1) acyltransferase, mitochondrial membrane (reversible), EC 2.3.1.23
   cardiolipin (1-16:1, 2-16:1, 3-16:0, 4-18:1) + 1-acylglycerophosphocholine (18:1) → monolysocardiolipin (2-16:1, 3-16:0, 4-18:1) + phosphatidylcholine (1-18:1, 2-16:1)  (mitochondrial membrane)
   Genes: C5DJ90_LACTC

568. MLCL (2-16:1, 3-16:0, 4-18:1):PC (1-16:0, 2-18:1) acyltransferase, mitochondrial membrane, EC 2.3.1.23
   monolysocardiolipin (2-16:1, 3-16:0, 4-18:1) + phosphatidylcholine (1-16:0, 2-18:1) → cardiolipin (1-18:1, 2-16:1, 3-16:0, 4-18:1) + 1-acylglycerophosphocholine (16:0)  (mitochondrial membrane)
   Genes: C5DJ90_LACTC

569. MLCL (2-16:1, 3-16:0, 4-18:1):PC (1-16:1, 2-18:1) acyltransferase, mitochondrial membrane (reversible), EC 2.3.1.23
   cardiolipin (1-18:1, 2-16:1, 3-16:0, 4-18:1) + 1-acylglycerophosphocholine (16:1) → monolysocardiolipin (2-16:1, 3-16:0, 4-18:1) + phosphatidylcholine (1-16:1, 2-18:1)  (mitochondrial membrane)
   Genes: C5DJ90_LACTC

570. MLCL (2-16:1, 3-16:0, 4-18:1):PC (1-16:1, 2-18:1) acyltransferase, mitochondrial membrane, EC 2.3.1.23
   monolysocardiolipin (2-16:1, 3-16:0, 4-18:1) + phosphatidylcholine (1-16:1, 2-18:1) → cardiolipin (1-18:1, 2-16:1, 3-16:0, 4-18:1) + 1-acylglycerophosphocholine (16:1)  (mitochondrial membrane)
   Genes: C5DJ90_LACTC

571. MLCL (2-16:1, 3-16:0, 4-18:1):PC (1-18:0, 2-18:1) acyltransferase, mitochondrial membrane (reversible), EC 2.3.1.23
   cardiolipin (1-18:1, 2-16:1, 3-16:0, 4-18:1) + 1-acylglycerophosphocholine (18:0) → monolysocardiolipin (2-16:1, 3-16:0, 4-18:1) + phosphatidylcholine (1-18:0, 2-18:1)  (mitochondrial membrane)
   Genes: C5DJ90_LACTC

572. MLCL (2-18:1, 3-16:0, 4-16:1):PC (1-18:0, 2-18:1) acyltransferase, mitochondrial membrane, EC 2.3.1.23
   monolysocardiolipin (2-18:1, 3-16:0, 4-16:1) + phosphatidylcholine (1-18:0, 2-18:1) → 1-acylglycerophosphocholine (18:0) + cardiolipin (1-18:1, 2-18:1, 3-16:0, 4-16:1)  (mitochondrial membrane)
   Genes: C5DJ90_LACTC

573. MLCL (2-18:1, 3-16:0, 4-16:1):PC (1-18:0, 2-16:1) acyltransferase, mitochondrial membrane (reversible), EC 2.3.1.23
   cardiolipin (1-16:1, 2-18:1, 3-16:0, 4-16:1) + 1-acylglycerophosphocholine (18:0) → monolysocardiolipin (2-18:1, 3-16:0, 4-16:1) + phosphatidylcholine (1-18:0, 2-16:1)  (mitochondrial membrane)
   Genes: C5DJ90_LACTC

574. MLCL (2-18:1, 3-16:0, 4-16:1):PC (1-16:0, 2-16:1) acyltransferase, mitochondrial membrane, EC 2.3.1.23
   monolysocardiolipin (2-18:1, 3-16:0, 4-16:1) + phosphatidylcholine (1-16:0, 2-16:1) → cardiolipin (1-16:1, 2-18:1, 3-16:0, 4-16:1) + 1-acylglycerophosphocholine (16:0)  (mitochondrial membrane)
   Genes: C5DJ90_LACTC

575. CL (1-16:1, 2-18:1, 3-16:0, 4-16:1) phospholipase (3-position), mitochondrial membrane, EC 3.5.1.-
   H2O + cardiolipin (1-16:1, 2-18:1, 3-16:0, 4-16:1) → H+ + palmitate + monolysocardiolipin (1-16:1, 2-18:1, 4-16:1)  (mitochondrial membrane)
   Genes: C5DIN7_LACTC

576. MLCL (1-16:1, 2-18:1, 4-16:1):PC (1-16:0, 2-16:1) acyltransferase, mitochondrial membrane, EC 2.3.1.23
   monolysocardiolipin (1-16:1, 2-18:1, 4-16:1) + phosphatidylcholine (1-16:0, 2-16:1) → cardiolipin (1-16:1, 2-18:1, 3-16:1, 4-16:1) + 1-acylglycerophosphocholine (16:0)  (mitochondrial membrane)
   Genes: C5DJ90_LACTC

577. MLCL (2-18:1, 3-16:1, 4-16:1):PC (1-16:0, 2-16:1) acyltransferase, mitochondrial membrane (reversible), EC 2.3.1.23
   cardiolipin (1-16:1, 2-18:1, 3-16:1, 4-16:1) + 1-acylglycerophosphocholine (16:0) → monolysocardiolipin (2-18:1, 3-16:1, 4-16:1) + phosphatidylcholine (1-16:0, 2-16:1)  (mitochondrial membrane)
   Genes: C5DJ90_LACTC

578. MLCL (2-18:1, 3-16:1, 4-16:1):PC (1-16:0, 2-16:1) acyltransferase, mitochondrial membrane, EC 2.3.1.23
   monolysocardiolipin (2-18:1, 3-16:1, 4-16:1) + phosphatidylcholine (1-16:0, 2-16:1) → cardiolipin (1-16:1, 2-18:1, 3-16:1, 4-16:1) + 1-acylglycerophosphocholine (16:0)  (mitochondrial membrane)
   Genes: C5DJ90_LACTC

579. MLCL (2-18:1, 3-16:1, 4-16:1):PC (1-16:1, 2-16:1) acyltransferase, mitochondrial membrane (reversible), EC 2.3.1.23
   cardiolipin (1-16:1, 2-18:1, 3-16:1, 4-16:1) + 1-acylglycerophosphocholine (16:1) → monolysocardiolipin (2-18:1, 3-16:1, 4-16:1) + phosphatidylcholine (1-16:1, 2-16:1)  (mitochondrial membrane)
   Genes: C5DJ90_LACTC

580. MLCL (2-18:1, 3-16:1, 4-16:1):PC (1-16:1, 2-16:1) acyltransferase, mitochondrial membrane, EC 2.3.1.23
   monolysocardiolipin (2-18:1, 3-16:1, 4-16:1) + phosphatidylcholine (1-16:1, 2-16:1) → cardiolipin (1-16:1, 2-18:1, 3-16:1, 4-16:1) + 1-acylglycerophosphocholine (16:1)  (mitochondrial membrane)
   Genes: C5DJ90_LACTC

581. MLCL (2-18:1, 3-16:1, 4-16:1):PC (1-18:0, 2-16:1) acyltransferase, mitochondrial membrane (reversible), EC 2.3.1.23
   cardiolipin (1-16:1, 2-18:1, 3-16:1, 4-16:1) + 1-acylglycerophosphocholine (18:0) → monolysocardiolipin (2-18:1, 3-16:1, 4-16:1) + phosphatidylcholine (1-18:0, 2-16:1)  (mitochondrial membrane)
   Genes: C5DJ90_LACTC

582. MLCL (2-18:1, 3-16:1, 4-16:1):PC (1-18:0, 2-16:1) acyltransferase, mitochondrial membrane, EC 2.3.1.23
   monolysocardiolipin (2-18:1, 3-16:1, 4-16:1) + phosphatidylcholine (1-18:0, 2-16:1) → cardiolipin (1-16:1, 2-18:1, 3-16:1, 4-16:1) + 1-acylglycerophosphocholine (18:0)  (mitochondrial membrane)
   Genes: C5DJ90_LACTC

583. MLCL (2-18:1, 3-16:1, 4-16:1):PC (1-18:1, 2-16:1) acyltransferase, mitochondrial membrane (reversible), EC 2.3.1.23
   cardiolipin (1-16:1, 2-18:1, 3-16:1, 4-16:1) + 1-acylglycerophosphocholine (18:1) → monolysocardiolipin (2-18:1, 3-16:1, 4-16:1) + phosphatidylcholine (1-18:1, 2-16:1)  (mitochondrial membrane)
   Genes: C5DJ90_LACTC

584. MLCL (2-18:1, 3-16:1, 4-16:1):PC (1-18:1, 2-16:1) acyltransferase, mitochondrial membrane, EC 2.3.1.23
   monolysocardiolipin (2-18:1, 3-16:1, 4-16:1) + phosphatidylcholine (1-18:1, 2-16:1) → cardiolipin (1-16:1, 2-18:1, 3-16:1, 4-16:1) + 1-acylglycerophosphocholine (18:1)  (mitochondrial membrane)
   Genes: C5DJ90_LACTC

585. MLCL (1-16:1, 2-18:1, 4-16:1):PC (1-16:0, 2-16:1) acyltransferase, mitochondrial membrane (reversible), EC 2.3.1.23
   cardiolipin (1-16:1, 2-18:1, 3-16:1, 4-16:1) + 1-acylglycerophosphocholine (16:0) → monolysocardiolipin (1-16:1, 2-18:1, 4-16:1) + phosphatidylcholine (1-16:0, 2-16:1)  (mitochondrial membrane)
   Genes: C5DJ90_LACTC

586. MLCL (1-16:1, 2-18:1, 4-16:1):PC (1-16:1, 2-16:1) acyltransferase, mitochondrial membrane, EC 2.3.1.23
   monolysocardiolipin (1-16:1, 2-18:1, 4-16:1) + phosphatidylcholine (1-16:1, 2-16:1) → cardiolipin (1-16:1, 2-18:1, 3-16:1, 4-16:1) + 1-acylglycerophosphocholine (16:1)  (mitochondrial membrane)
   Genes: C5DJ90_LACTC

587. MLCL (1-16:1, 2-18:1, 4-16:1):PC (1-16:1, 2-16:1) acyltransferase, mitochondrial membrane (reversible), EC 2.3.1.23
   cardiolipin (1-16:1, 2-18:1, 3-16:1, 4-16:1) + 1-acylglycerophosphocholine (16:1) → monolysocardiolipin (1-16:1, 2-18:1, 4-16:1) + phosphatidylcholine (1-16:1, 2-16:1)  (mitochondrial membrane)
   Genes: C5DJ90_LACTC

588. MLCL (1-16:1, 2-18:1, 4-16:1):PC (1-18:0, 2-16:1) acyltransferase, mitochondrial membrane, EC 2.3.1.23
   monolysocardiolipin (1-16:1, 2-18:1, 4-16:1) + phosphatidylcholine (1-18:0, 2-16:1) → cardiolipin (1-16:1, 2-18:1, 3-16:1, 4-16:1) + 1-acylglycerophosphocholine (18:0)  (mitochondrial membrane)
   Genes: C5DJ90_LACTC